TRNA-queuosine biosynthesis in Rhizobium oryziradicis

Class: tRNA modification. Proteins placed by automatic annotation (unreviewed entries).

Member: preQ1 synthase (EC 1.7.1.13). Genes: queF (BJF95_07170, A0A1Q8ZQZ7)
  7-aminomethyl-7-carbaguanine + 2 NADP(+) = 7-cyano-7-carbaguanine + 2 NADPH + 3 H(+) [RHEA:13409]
Member: tRNA-guanosine(34) preQ1 transglycosylase (EC 2.4.2.29). Genes: tgt (BJF95_22485, A0A1Q8ZPI5)
  7-aminomethyl-7-carbaguanine + guanosine(34) in tRNA = 7-aminomethyl-7-carbaguanosine(34) in tRNA + guanine [RHEA:24104]
Member: S-adenosylmethionine:tRNA ribosyltransferase-isomerase (EC 2.4.99.17). Genes: queA (BJF95_22490, A0A1Q8ZPF4)
  7-aminomethyl-7-carbaguanosine(34) in tRNA + S-adenosyl-L-methionine = epoxyqueuosine(34) in tRNA + adenine + L-methionine + 2 H(+) [RHEA:32155]
